Organism: Streptomyces cyaneochromogenes. Proteins placed by automatic annotation (unreviewed entries).

Sub-pathway: 1-deoxy-D-xylulose 5-phosphate from D-glyceraldehyde 3-phosphate and pyruvate
Step 1 of 1: 1-deoxy-D-xylulose-5-phosphate synthase (EC 2.2.1.7). Genes: dxs (EJ357_35625, A0A3Q9ESK4)
  D-glyceraldehyde 3-phosphate + pyruvate + H(+) = 1-deoxy-D-xylulose 5-phosphate + CO2 [RHEA:12605]

Pathway: 1-deoxy-D-xylulose 5-phosphate biosynthesis (metabolic intermediate biosynthesis) in Streptomyces cyaneochromogenes.
